Organism: Leptospira terpstrae serovar Hualin str. LT 11-33 = ATCC 700639. Proteins placed by automatic annotation (unreviewed entries).

Sub-pathway: dUMP from dCTP
Step 1 of 1: dCTP deaminase (dUMP-forming) (EC 3.5.4.30). Genes: dcd (LEP1GSC203_3509, N1W4T8)
  dCTP + 2 H2O = dUMP + NH4(+) + diphosphate [RHEA:19205]

Sub-pathway: dUMP from dCTP (dUTP route)
Step 2 of 2: dUTP diphosphatase (EC 3.6.1.23). Genes: dut (LEP1GSC203_1755, N1VXM1)
  dUTP + H2O = dUMP + diphosphate + H(+) [RHEA:10248]

Pathway: dUMP biosynthesis (pyrimidine metabolism) in Leptospira terpstrae serovar Hualin str. LT 11-33 = ATCC 700639.
